# RNA processing > pre-mRNA splicing > U6-associated LSm accessory ribonucleoprotein complex > component LSm4

Organism: Quercus lobata
Source: MapMan bin assignment (PLAZA 5.0)

Genes assigned to this bin (2):
- LOC115978624 (probable U6 snRNA-associated Sm-like protein LSm4)
- LSM4

Identifier: 16.2.3.4
Parent bin: RNA processing > pre-mRNA splicing > U6-associated LSm accessory ribonucleoprotein complex
